# Chromatin organisation > nucleosome remodeling > SWI/SNF chromatin remodeling complexes > core modules > component BSH

Organism: Eragrostis curvula
Source: MapMan bin assignment (PLAZA 5.0)

Genes assigned to this bin (2):
- EJB05_33985
- EJB05_33998

Identifier: 12.4.1.1.5
Parent bin: Chromatin organisation > nucleosome remodeling > SWI/SNF chromatin remodeling complexes > core modules
